L-arabinose degradation via L-ribulose in Cellulomonas hominis

Class: Carbohydrate degradation. Proteins placed by automatic annotation (unreviewed entries).

Sub-pathway: D-xylulose 5-phosphate from L-arabinose (bacterial route)
Step 1 of 3: L-arabinose isomerase (EC 5.3.1.4). Genes: araA (CHO01_07590, A0A511F8T4)
  beta-L-arabinopyranose = L-ribulose [RHEA:14821]
